Lateral root development

Organism: Solanum tuberosum
Source: Plant Reactome R-STU-9030693; GO: lateral root development (GO:0048527)

Inferred computationally, by protein orthology, from the curated rice pathway; names of forms and residue numbers follow that pathway's proteins.

Part of: Root structure development
Child pathways:
- Lateral root initiation (followed by: Lateral root emergence)
- Lateral root emergence

Members (sub-pathways included) (9): LOC102578728, LOC102578999, LOC102582172, LOC102583018, LOC102587812, LOC102593208, LOC107058008, PGSC0003DMG400016280, PGSC0003DMG402019457